Organism: Homo sapiens
Category: Metabolite Pathway / Metabolic

Description
3-methyloctanedioylcarnitine is an acylcarnitine. The general role of acylcarnitines is to transport acyl-groups, organic acids and fatty acids, from the cytoplasm into the mitochondria so that they can be broken down to produce energy. As part of this process, 3-methyloctanedioic acid is first transported into the cell via the long-chain fatty acid transport protein 1 (FATP1). Once inside the cell it undergoes a reaction to form an acyl-CoA derivative called 3-methyloctanedioyl-CoA. This reaction is facilitated by the long-chain fatty-acid CoA ligase 1 protein, which adds a CoA moiety to appropriate acyl groups. Many acyl-CoA groups will then further react with other zwitterionic compounds such as carnitine (to form acylcarnitines) and amino acids (to form acyl amides). The carnitine needed to form acylcarnitines inside the cell is transported into the cell by the organic cation/carnitine transporter 2. In forming an acylcarnitine derivative, 3-methyloctanedioyl-CoA reacts with L-carnitine to form 3-methyloctanedioylcarnitine. This reaction is catalyzed by carnitine O-palmitoyltransferase. This enzyme resides in the mitochondrial outer membrane. While this reaction takes place, the 3-methyloctanedioylcarnitine is moved into the mitochondrial intermembrane space. Following the reaction, the newly synthesized acylcarnitine is transported into the mitochondrial matrix by a mitochondrial carnitine/acylcarnitine carrier protein found in the mitochondrial inner membrane. Once in the matrix, 3-methyloctanedioylcarnitine can react with the carnitine O-palmitoyltransferase 2 enzyme found in the mitochondrial inner membrane to once again form 3-methyloctanedioyl-CoA and L-carnitine. 3-methyloctanedioyl-CoA then enters into the mitochondrial beta-oxidation pathway to form aceytl-CoA. Acetyl-CoA can go on to enter the TCA cycle, or it can react with L-carnitine to form L-acetylcarnitine in a reaction catalyzed by Carnitine O-acetyltransferase. This reaction can occur in both directions, and L-acetylcarnitine and CoA can react to form acetyl-CoA and L-carnitine in certain circumstances. Finally, acetyl-CoA in the cytosol can be catalyzed by acetyl-CoA carboxylase 1 to form malonyl-CoA, which inhibits the action of carnitine O-palmitoyltransferase 1, thereby preventing 3-methyloctanedioylcarnitine from forming and thereby preventing it from being transported into the mitochondria.

Proteins
Carnitine O-palmitoyltransferase 1, liver isoform (CPT1A, P50416); Long-chain fatty acid transport protein 1 (SLC27A1, Q6PCB7); Mitochondrial carnitine/acylcarnitine carrier protein (SLC25A20, O43772); Long-chain-fatty-acid--CoA ligase 1 (ACSL1, P33121); Acetyl-CoA carboxylase 1 (ACACA, Q13085); Malonyl-CoA decarboxylase, mitochondrial (MLYCD, O95822); Carnitine O-palmitoyltransferase 2, mitochondrial (CPT2, P23786); Carnitine O-acetyltransferase (CRAT, P43155); Transporter

Genes in the diagram
SLC22A5

Compounds and other labels in the diagram
Acetyl-CoA; Adenosine monophosphate; Adenosine triphosphate; Biotin; Carbon dioxide; Coenzyme A; Fatty Acids; L-Acetylcarnitine; L-Carnitine; Magnesium; Malonyl-CoA; Manganese; Pyrophosphate

Reactions among these elements
1. Malonyl-CoA => Acetyl-CoA + Carbon dioxide; catalysed by Malonyl-CoA decarboxylase, mitochondrial (MLYCD)
2. Acetyl-CoA + L-Carnitine <=> L-Acetylcarnitine + Coenzyme A; catalysed by Carnitine O-acetyltransferase (CRAT)
3. L-Acetylcarnitine + L-Carnitine => Acetyl-CoA + Coenzyme A; catalysed by Carnitine O-acetyltransferase (CRAT)
4. Acetyl-CoA => Malonyl-CoA; catalysed by Acetyl-CoA carboxylase 1 (ACACA)

References
PMID 1607358, PMID 8584017, PMID 14702039, PMID 12189492, PMID 7892212

Pathway: Acylcarnitine 3-methyloctanedioylcarnitine (SMP0123847, PW125303)